Tricarboxylic acid cycle in Hydrotalea sandarakina

Class: Carbohydrate metabolism. Proteins placed by automatic annotation (unreviewed entries).

Sub-pathway: (S)-malate from fumarate
Step 1 of 1: fumarate hydratase (EC 4.2.1.2). Genes: fumC (LX80_00830, A0A2W7RVA2)
  (S)-malate = fumarate + H2O [RHEA:12460]

Sub-pathway: isocitrate from oxaloacetate
Step 1 of 2: citrate synthase (unknown stereospecificity) (EC 2.3.3.16); citrate (Si)-synthase (EC 2.3.3.1); 2-methylcitrate synthase (EC 2.3.3.5). Genes: LX80_02462 (A0A2W7RJV3)
  oxaloacetate + acetyl-CoA + H2O = citrate + CoA + H(+) [RHEA:16845]
  propanoyl-CoA + oxaloacetate + H2O = (2S,3S)-2-methylcitrate + CoA + H(+) [RHEA:23780]
Step 2 of 2: aconitate hydratase (EC 4.2.1.3). Genes: LX80_01345 (A0A2W7RTP4), LX80_00733 (A0A2W7SC21)
  citrate = D-threo-isocitrate [RHEA:10336]

Sub-pathway: succinate from succinyl-CoA (ligase route)
Step 1 of 1: succinate--CoA ligase (ADP-forming) (EC 6.2.1.5); succinate--CoA ligase (GDP-forming) (EC 6.2.1.4). Genes: sucD (LX80_00935, A0A2W7RWN9), sucC (LX80_00043, A0A2W7SRA8)
  succinate + ATP + CoA = succinyl-CoA + ADP + phosphate [RHEA:17661]
  GTP + succinate + CoA = succinyl-CoA + GDP + phosphate [RHEA:22120]

Not placed at a step:
Other members. Genes: LX80_01068 (A0A2W7RSX7)
